Organism: Chlorobium limicola, genome GCF_000020465.1 (Chlorobiota); 6 of 8 orthologous groups of one pathway present.

- UbiE, Ubiquinone/menaquinone biosynthesis C-methylase UbiE/MenG (COG2226): CLIM_RS00240 (WP_012465037.1, 269 aa), CLIM_RS01690 (WP_012465299.1, 271 aa), CLIM_RS03640 (WP_041465654.1, 296 aa), CLIM_RS04135 (WP_012465784.1, 216 aa), CLIM_RS06325 (WP_012466208.1, 262 aa), CLIM_RS10130 (WP_012466914.1, 241 aa)
- BioF, 7-keto-8-aminopelargonate synthetase (COG0156; EC 2.3.1.47): CLIM_RS02475 (WP_012465459.1, 414 aa), CLIM_RS10810 (WP_041466045.1, 400 aa), CLIM_RS12180 (WP_012467315.1, 388 aa)
  6-carboxyhexanoyl-[ACP] + L-alanine + H(+) = (8S)-8-amino-7-oxononanoate + holo-[ACP] + CO2
- BioA, Adenosylmethionine-8-amino-7-oxononanoate aminotransferase (COG0161; EC 2.6.1.62): CLIM_RS12160 (WP_012467311.1, 429 aa)
  (8S)-8-amino-7-oxononanoate + S-adenosyl-L-methionine = S-adenosyl-4-methylsulfanyl-2-oxobutanoate + (7R,8S)-7,8-diammoniononanoate
- BioD, Dethiobiotin synthetase (COG0132; EC 6.3.3.3): CLIM_RS12165 (WP_012467312.1, 229 aa)
  (7R,8S)-7,8-diammoniononanoate + CO2 + ATP = (4R,5S)-dethiobiotin + ADP + phosphate + 3 H(+)
- BioB, Biotin synthase (COG0502; EC 2.8.1.6): CLIM_RS07240 (WP_012466387.1, 335 aa), CLIM_RS12185 (WP_012467316.1, 336 aa)
  (4R,5S)-dethiobiotin + (sulfur carrier)-SH + 2 reduced [2Fe-2S]-[ferredoxin] + 2 S-adenosyl-L-methionine = (sulfur carrier)-H + biotin + 2 5'-deoxyadenosine + 2 L-methionine + 2 oxidized [2Fe-2S]-[ferredoxin]
- BirA2, Biotin-protein ligase (COG0340; EC 6.3.4.15): CLIM_RS12190 (WP_012467317.1, 330 aa)
  biotin + L-lysyl-[protein] + ATP = N(6)-biotinyl-L-lysyl-[protein] + AMP + diphosphate + H(+)
Not found in this genome: CypX (COG2124), BioW (COG1424)

Pathway or system: Biotin biosynthesis.
